Organism: Brumicola nitratireducens FR1064. Proteins placed by automatic annotation (unreviewed entries).

Sub-pathway: D-glycero-alpha-D-manno-heptose 7-phosphate and D-glycero-beta-D-manno-heptose 7-phosphate from sedoheptulose 7-phosphate
Step 1 of 1: D-sedoheptulose-7-phosphate isomerase (EC 5.3.1.28). Genes: gmhA (GNIT_0737, G4QJ13)
  2 D-sedoheptulose 7-phosphate = D-glycero-alpha-D-manno-heptose 7-phosphate + D-glycero-beta-D-manno-heptose 7-phosphate [RHEA:27489]

Pathway: D-glycero-D-manno-heptose 7-phosphate biosynthesis (carbohydrate biosynthesis) in Brumicola nitratireducens FR1064.
